Polypeptide chain elongation in Serpula lacrymans var. lacrymans S7.3

Class: Protein biosynthesis. Proteins placed by automatic annotation (unreviewed entries).

Member. Genes: SERLA73DRAFT_112506 (F8Q6P7)
  ATP + H2O = ADP + phosphate + H(+) [RHEA:13065]
Other members. Genes: MEF1 (SERLA73DRAFT_92465, F8Q2G8)
